Clusters of the STRING functional association network
Organism: Dinothrombium tinctorium

Autophagosome organization, and Peptidase C54: B4U79_04393 (Ubiquitin-like modifier-activating enzyme ATG7); B4U79_16423 (Nuclear receptor-binding factor 2-like protein); B4U79_17295 (Serine/threonine-protein kinase unc-51-like isoform X2); B4U79_08670 (Activating molecule in BECN1-regulated autophagy protein 1-like protei); B4U79_10104 (Autophagy-related protein 3); B4U79_01942 (Serine/threonine-protein kinase unc-51-like protein); B4U79_00858 (Ubiquitin-like protein ATG12); B4U79_00033 (Cysteine protease); B4U79_00501 (RB1-inducible coiled-coil protein 1-like isoform X2); B4U79_01161 (Microtubule-associated proteins 1A/1B light chain 3C-like protein); B4U79_02231 (Uncharacterized protein); B4U79_06532 (Beclin-1-like protein); B4U79_03278 (Uncharacterized protein); B4U79_16127 (Next to BRCA1 gene 1 protein-like isoform X1); B4U79_08205 (Ubiquitin-like modifier-activating enzyme ATG7); B4U79_11183 (GABA receptor type A-associated protein-like protein); B4U79_01187 (Serine/threonine-protein kinase ULK3-like protein); B4U79_00450 (Autophagy-related protein 2B-like protein); B4U79_12692 (Uncharacterized protein); B4U79_12472 (Autophagy protein 5); B4U79_06917 (Autophagy-related protein 101-like protein); B4U79_00740 (Microtubule-associated proteins 1A/1B light chain 3A-like protein); B4U79_14520 (Cysteine protease); B4U79_08509 (Ubiquitin-like-conjugating enzyme ATG10 isoform X4); B4U79_06902 (Beclin 1-associated autophagy-related key regulator-like protein); B4U79_02791 (Autophagy-related protein 9); B4U79_14861 (Phosphatidylinositol 3-kinase catalytic subunit type 3)
Phosphatidylinositol 3-kinase complex, class III, and Atg1/ULK1 kinase complex: B4U79_16423 (Nuclear receptor-binding factor 2-like protein); B4U79_08670 (Activating molecule in BECN1-regulated autophagy protein 1-like protei); B4U79_01942 (Serine/threonine-protein kinase unc-51-like protein); B4U79_00501 (RB1-inducible coiled-coil protein 1-like isoform X2); B4U79_02231 (Uncharacterized protein); B4U79_06532 (Beclin-1-like protein); B4U79_01187 (Serine/threonine-protein kinase ULK3-like protein); B4U79_06917 (Autophagy-related protein 101-like protein); B4U79_06902 (Beclin 1-associated autophagy-related key regulator-like protein); B4U79_14861 (Phosphatidylinositol 3-kinase catalytic subunit type 3)
Phosphatidylinositol 3-kinase complex, class III, type I: B4U79_16423 (Nuclear receptor-binding factor 2-like protein); B4U79_02231 (Uncharacterized protein); B4U79_06532 (Beclin-1-like protein); B4U79_06902 (Beclin 1-associated autophagy-related key regulator-like protein); B4U79_14861 (Phosphatidylinositol 3-kinase catalytic subunit type 3)
Cellular response to nitrogen levels, and Atg12-Atg5-Atg16 complex: B4U79_04393 (Ubiquitin-like modifier-activating enzyme ATG7); B4U79_10104 (Autophagy-related protein 3); B4U79_00858 (Ubiquitin-like protein ATG12); B4U79_01161 (Microtubule-associated proteins 1A/1B light chain 3C-like protein); B4U79_03278 (Uncharacterized protein); B4U79_16127 (Next to BRCA1 gene 1 protein-like isoform X1); B4U79_08205 (Ubiquitin-like modifier-activating enzyme ATG7); B4U79_11183 (GABA receptor type A-associated protein-like protein); B4U79_12472 (Autophagy protein 5); B4U79_00740 (Microtubule-associated proteins 1A/1B light chain 3A-like protein)
C-terminal protein lipidation, and Ubiquitin-like-conjugating enzyme Atg3/Atg10: B4U79_10104 (Autophagy-related protein 3); B4U79_00858 (Ubiquitin-like protein ATG12); B4U79_03278 (Uncharacterized protein); B4U79_08205 (Ubiquitin-like modifier-activating enzyme ATG7); B4U79_12472 (Autophagy protein 5)
Rubicon Homology Domain, and SNARE complex assembly: B4U79_15626 (Run domain Beclin-1 interacting and cysteine-rich containing protein-l); B4U79_03065 (UV radiation resistance associated protein-like protein); B4U79_03847 (Run domain Beclin-1 interacting and cysteine-rich containing protein-l); B4U79_14418 (Run domain Beclin-1 interacting and cysteine-rich containing protein-l); B4U79_06473 (ADP-ribosylation factor-like protein 8B)
Mixed, incl. SNARE associated Golgi protein, and Regulation of response to alcohol: B4U79_03390 (Vacuole membrane protein 1-like protein); B4U79_15408 (Transmembrane protein 41B-like protein); B4U79_12368 (Ectopic P granules protein 5-like protein); B4U79_15404 (Vacuole membrane protein 1-like protein); B4U79_00124 (Etoposide-induced protein 2.4-like protein)
Mixed, incl. Thioesterase domain, and Signal recognition particle, SRP9/SRP14 subunit: B4U79_15548 (Zinc finger FYVE domain-containing protein-like protein); B4U79_14633 (Maspardin-like protein); B4U79_10950 (WD repeat domain phosphoinositide-interacting protein 4-like protein); B4U79_16350 (WD repeat-containing protein CG11141-like isoform X1); B4U79_07221 (Spatacsin-like protein); B4U79_06904 (Ectopic P granules protein 5-like protein)
Mixed, incl. Regulation of mitochondrial fission, and Mitochondrion outer membrane: B4U79_05526 (Serine/threonine-protein phosphatase Pgam5: mitochondrial-like protein); B4U79_00230 (Trafficking kinesin-binding protein 1-like protein); B4U79_00600 (Serine/threonine-protein kinase PINK1-like protein); B4U79_14908 (Mitochondrial fission 1 protein); B4U79_06745 (Serine/threonine-protein kinase PINK1-like protein); B4U79_14775 (Transmembrane GTPase Marf-like protein); B4U79_01931 (E3 ubiquitin-protein ligase parkin); B4U79_18234 (TBC1 domain family member 15-like protein); B4U79_05485 (Mitochondrial Rho GTPase); B4U79_05785 (BCL2/adenovirus E1B 19 kDa protein-interacting protein 3-like protein); B4U79_00668 (Dynamin-1-like protein); B4U79_06650 (FUN14 domain-containing protein 1-like protein); B4U79_16918 (RabGAP domain-containing protein-like protein); B4U79_16877 (RabGAP domain-containing protein-like protein); B4U79_06922 (Dynamin-like protein); B4U79_00904 (RING-CH-type domain-containing protein); B4U79_14909 (Mitochondrial fission 1 protein)
Regulation of mitochondrial fission, and Intrinsic component of mitochondrial outer membrane: B4U79_05526 (Serine/threonine-protein phosphatase Pgam5: mitochondrial-like protein); B4U79_00230 (Trafficking kinesin-binding protein 1-like protein); B4U79_00600 (Serine/threonine-protein kinase PINK1-like protein); B4U79_06745 (Serine/threonine-protein kinase PINK1-like protein); B4U79_14775 (Transmembrane GTPase Marf-like protein); B4U79_01931 (E3 ubiquitin-protein ligase parkin); B4U79_05485 (Mitochondrial Rho GTPase); B4U79_00668 (Dynamin-1-like protein); B4U79_06650 (FUN14 domain-containing protein 1-like protein); B4U79_06922 (Dynamin-like protein); B4U79_00904 (RING-CH-type domain-containing protein)
Positive regulation of mitochondrial fission, and Dynamin, N-terminal: B4U79_00600 (Serine/threonine-protein kinase PINK1-like protein); B4U79_06745 (Serine/threonine-protein kinase PINK1-like protein); B4U79_14775 (Transmembrane GTPase Marf-like protein); B4U79_01931 (E3 ubiquitin-protein ligase parkin); B4U79_00668 (Dynamin-1-like protein); B4U79_06922 (Dynamin-like protein)
Rab-GTPase-TBC domain, and Mitochondria fission 1 protein: B4U79_14908 (Mitochondrial fission 1 protein); B4U79_18234 (TBC1 domain family member 15-like protein); B4U79_16918 (RabGAP domain-containing protein-like protein); B4U79_16877 (RabGAP domain-containing protein-like protein); B4U79_14909 (Mitochondrial fission 1 protein)
Endosomal Sorting Complex Required For Transport (ESCRT), and BRO1 domain: B4U79_11119 (Vacuolar-sorting protein SNF8); B4U79_06553 (Vacuolar protein sorting-associated protein 37B-like protein); B4U79_02114 (Signal transducing adapter molecule 1-like protein); B4U79_15280 (Ubiquitin carboxyl-terminal hydrolase 8-like protein); B4U79_02042 (Charged multivesicular body protein 4b-like protein); B4U79_06770 (Charged multivesicular body protein 3-like protein); B4U79_07012 (Vacuolar protein sorting-associated protein 28 homolog); B4U79_13866 (Ubiquitin carboxyl-terminal hydrolase); B4U79_05353 (Vacuolar protein-sorting-associated protein 25-like protein); B4U79_01941 (Charged multivesicular body protein 1b-like protein); B4U79_04569 (Magnesium-dependent phosphatase 1-like protein); B4U79_05011 (Tyrosine-protein phosphatase non-receptor-like protein 2); B4U79_04358 (Vacuolar protein-sorting-associated protein 36-like protein); B4U79_13162 (Vacuolar assembly/sorting protein DID4-like protein); B4U79_10486 (Zinc finger FYVE domain-containing protein 1-like protein); B4U79_11351 (Vacuolar protein sorting-associated protein 4B-like protein); B4U79_05307 (Uncharacterized protein); B4U79_00651 (Magnesium-dependent phosphatase 1-like protein); B4U79_06937 (BRO1 domain-containing protein BROX-like protein); B4U79_15590 (Programmed cell death 6-interacting protein-like protein); B4U79_12498 (Vacuolar protein sorting-associated protein VTA1-like isoform X1); B4U79_12499 (Uncharacterized protein); B4U79_12694 (Hepatocyte growth factor-regulated tyrosine kinase substrate-like prot); B4U79_08321 (Vacuolar protein-sorting protein-like protein); B4U79_12743 (IST1-like protein); B4U79_17234 (Ubiquitin-associated protein 1-like protein); B4U79_15785 (Spastin-like protein); B4U79_14023 (Charged multivesicular body protein 6-A-like protein)
ESCRT complex, and Virion assembly: B4U79_11119 (Vacuolar-sorting protein SNF8); B4U79_06553 (Vacuolar protein sorting-associated protein 37B-like protein); B4U79_02042 (Charged multivesicular body protein 4b-like protein); B4U79_06770 (Charged multivesicular body protein 3-like protein); B4U79_07012 (Vacuolar protein sorting-associated protein 28 homolog); B4U79_05353 (Vacuolar protein-sorting-associated protein 25-like protein); B4U79_01941 (Charged multivesicular body protein 1b-like protein); B4U79_04569 (Magnesium-dependent phosphatase 1-like protein); B4U79_05011 (Tyrosine-protein phosphatase non-receptor-like protein 2); B4U79_04358 (Vacuolar protein-sorting-associated protein 36-like protein); B4U79_13162 (Vacuolar assembly/sorting protein DID4-like protein); B4U79_10486 (Zinc finger FYVE domain-containing protein 1-like protein); B4U79_11351 (Vacuolar protein sorting-associated protein 4B-like protein); B4U79_05307 (Uncharacterized protein); B4U79_15590 (Programmed cell death 6-interacting protein-like protein); B4U79_12498 (Vacuolar protein sorting-associated protein VTA1-like isoform X1); B4U79_12499 (Uncharacterized protein); B4U79_08321 (Vacuolar protein-sorting protein-like protein); B4U79_12743 (IST1-like protein); B4U79_17234 (Ubiquitin-associated protein 1-like protein); B4U79_15785 (Spastin-like protein); B4U79_14023 (Charged multivesicular body protein 6-A-like protein)
Sealing of the nuclear envelope (NE) by ESCRT-III, and Virion assembly: B4U79_02042 (Charged multivesicular body protein 4b-like protein); B4U79_06770 (Charged multivesicular body protein 3-like protein); B4U79_01941 (Charged multivesicular body protein 1b-like protein); B4U79_04569 (Magnesium-dependent phosphatase 1-like protein); B4U79_05011 (Tyrosine-protein phosphatase non-receptor-like protein 2); B4U79_13162 (Vacuolar assembly/sorting protein DID4-like protein); B4U79_11351 (Vacuolar protein sorting-associated protein 4B-like protein); B4U79_05307 (Uncharacterized protein); B4U79_15590 (Programmed cell death 6-interacting protein-like protein); B4U79_12498 (Vacuolar protein sorting-associated protein VTA1-like isoform X1); B4U79_12499 (Uncharacterized protein); B4U79_08321 (Vacuolar protein-sorting protein-like protein); B4U79_12743 (IST1-like protein); B4U79_15785 (Spastin-like protein)
Snf7, and MIT domain superfamily: B4U79_06770 (Charged multivesicular body protein 3-like protein); B4U79_01941 (Charged multivesicular body protein 1b-like protein); B4U79_11351 (Vacuolar protein sorting-associated protein 4B-like protein); B4U79_05307 (Uncharacterized protein); B4U79_08321 (Vacuolar protein-sorting protein-like protein); B4U79_12743 (IST1-like protein)
ESCRT II complex, and ESCRT assembly domain: B4U79_11119 (Vacuolar-sorting protein SNF8); B4U79_06553 (Vacuolar protein sorting-associated protein 37B-like protein); B4U79_07012 (Vacuolar protein sorting-associated protein 28 homolog); B4U79_05353 (Vacuolar protein-sorting-associated protein 25-like protein); B4U79_04358 (Vacuolar protein-sorting-associated protein 36-like protein); B4U79_14023 (Charged multivesicular body protein 6-A-like protein)
Positive regulation of ARF protein signal transduction, and ArfGAP domain superfamily: B4U79_00488 (PH and SEC7 domain-containing protein 2-like protein); B4U79_07656 (Arf-GAP with SH3 domain: ANK repeat and PH domain-containing protein 2); B4U79_17131 (PH and SEC7 domain-containing protein 2-like protein); B4U79_04296 (PH and SEC7 domain-containing protein 3-like isoform X4); B4U79_17175 (PH and SEC7 domain-containing protein 1-like isoform X3); B4U79_00122 (Centaurin-gamma-1A-like protein); B4U79_01718 (Stromal membrane-associated protein 2-like protein); B4U79_10493 (Arf-GAP with Rho-GAP domain: ANK repeat and PH domain-containing prote); B4U79_00561 (ADP-ribosylation factor 6-like protein); B4U79_17161 (Serine/arginine repetitive matrix protein 2-like isoform X2); B4U79_17007 (PH and SEC7 domain-containing protein 1-like isoform X3); B4U79_17139 (SEC7 domain-containing protein); B4U79_07829 (PTB domain-containing engulfment adapter protein 1-like protein); B4U79_02502 (Uncharacterized protein); B4U79_17141 (PH and SEC7 domain-containing protein 1-like isoform X3); B4U79_01860 (PH and SEC7 domain-containing protein 2-like protein); B4U79_11095 (Cytohesin-1-like isoform X2); B4U79_01932 (Progestin and adipoQ receptor family member 4-like protein); B4U79_09320 (Progestin and adipoQ receptor family member 4-like protein); B4U79_06779 (IQ motif and SEC7 domain-containing protein 1-like protein)
Positive regulation of ARF protein signal transduction: B4U79_00488 (PH and SEC7 domain-containing protein 2-like protein); B4U79_17131 (PH and SEC7 domain-containing protein 2-like protein); B4U79_04296 (PH and SEC7 domain-containing protein 3-like isoform X4); B4U79_00561 (ADP-ribosylation factor 6-like protein); B4U79_17161 (Serine/arginine repetitive matrix protein 2-like isoform X2); B4U79_17007 (PH and SEC7 domain-containing protein 1-like isoform X3); B4U79_17139 (SEC7 domain-containing protein); B4U79_01860 (PH and SEC7 domain-containing protein 2-like protein); B4U79_11095 (Cytohesin-1-like isoform X2); B4U79_06779 (IQ motif and SEC7 domain-containing protein 1-like protein)
Positive regulation of ARF protein signal transduction: B4U79_00561 (ADP-ribosylation factor 6-like protein); B4U79_17161 (Serine/arginine repetitive matrix protein 2-like isoform X2); B4U79_17139 (SEC7 domain-containing protein); B4U79_11095 (Cytohesin-1-like isoform X2); B4U79_06779 (IQ motif and SEC7 domain-containing protein 1-like protein)
ArfGAP domain superfamily: B4U79_07656 (Arf-GAP with SH3 domain: ANK repeat and PH domain-containing protein 2); B4U79_00122 (Centaurin-gamma-1A-like protein); B4U79_01718 (Stromal membrane-associated protein 2-like protein); B4U79_10493 (Arf-GAP with Rho-GAP domain: ANK repeat and PH domain-containing prote); B4U79_02502 (Uncharacterized protein)
Mixed, incl. Rho GTPase-activating protein domain, and Septin ring: B4U79_02181 (Septin-9-like protein); B4U79_19024 (Dual specificity phosphorylation-regulated tyrosine kinase-like protei); B4U79_12322 (Septin-1-like isoform X1); B4U79_08229 (Serine/threonine-protein kinase BRSK2-like protein); B4U79_00527 (DDB1-and CUL4-associated factor 7-like protein); B4U79_01200 (Phospholipase B-like); B4U79_03088 (Septin-2-like protein); B4U79_11246 (Protein arginine N-methyltransferase); B4U79_06022 (Peptidyl-prolyl cis-trans isomerase); B4U79_17749 (Protein-associating with the carboxyl-terminal domain of ezrin-like is); B4U79_18566 (Uncharacterized protein); B4U79_03285 (Ras association domain-containing protein 1-like protein); B4U79_08067 (TGc domain-containing protein); B4U79_09693 (Serine/threonine-protein kinase BRSK2-like protein); B4U79_01335 (N-terminal kinase-like protein); B4U79_03361 (Dual specificity tyrosine-phosphorylation-regulated kinase 2-like prot); B4U79_05913 (Homeodomain-interacting protein kinase 2-like protein); B4U79_09943 (Nucleosome assembly protein 1-like 1-B); B4U79_01083 (Rho-GAP domain-containing protein); B4U79_12857 (Nucleosome assembly protein 1-like 1); B4U79_09796 (N-chimaerin-like protein); B4U79_06118 (Peptidyl-prolyl cis-trans isomerase); B4U79_09687 (Rho GTPase-activating protein 44-like protein); B4U79_05530 (Importin-9-like protein); B4U79_15814 (Rho-GAP domain-containing protein); B4U79_11699 (Serine/threonine-protein kinase minibrain-like protein); B4U79_05932 (Testis-specific serine/threonine-protein kinase 1-like protein); B4U79_18716 (Serine/threonine-protein kinase BRSK2-like protein); B4U79_18717 (Rho GTPase-activating protein 12-like protein); B4U79_16791 (Minor histocompatibility protein HA-1-like protein); B4U79_08117 (Uncharacterized protein); B4U79_18578 (Dual specificity tyrosine-phosphorylation-regulated kinase 4-like prot); B4U79_11921 (Protein arginine N-methyltransferase); B4U79_03752 (Protein shisa-9-like protein); B4U79_11971 (N-chimaerin-like protein); B4U79_09674 (Rho GTPase-activating protein 12-like protein); B4U79_06353 (Protein kinase domain-containing protein); B4U79_12308 (Uncharacterized protein); B4U79_00207 (Serine/threonine-protein kinase BRSK2-like protein); B4U79_04282 (Septin-1-like isoform X2); B4U79_08214 (Septin-1-like isoform X2); B4U79_00153 (Uncharacterized protein); B4U79_17955 (Minor histocompatibility protein HA-1-like protein); B4U79_03224 (Serine/threonine-protein kinase RIO1); B4U79_13576 (Septin-7-like protein); B4U79_02267 (Minor histocompatibility protein HA-1-like protein); B4U79_03379 (Rho GTPase-activating protein 20-like protein); B4U79_15558 (Protein shisa-9-like protein); B4U79_02326 (Septin-2-like protein 2); B4U79_06476 (Dual specificity tyrosine-phosphorylation-regulated kinase 2-like prot); B4U79_15128 (Rho GTPase-activating protein 19-like protein)
Rho GTPase-activating protein domain, and Peptidyl-threonine phosphorylation: B4U79_19024 (Dual specificity phosphorylation-regulated tyrosine kinase-like protei); B4U79_00527 (DDB1-and CUL4-associated factor 7-like protein); B4U79_01200 (Phospholipase B-like); B4U79_06022 (Peptidyl-prolyl cis-trans isomerase); B4U79_03285 (Ras association domain-containing protein 1-like protein); B4U79_08067 (TGc domain-containing protein); B4U79_03361 (Dual specificity tyrosine-phosphorylation-regulated kinase 2-like prot); B4U79_05913 (Homeodomain-interacting protein kinase 2-like protein); B4U79_01083 (Rho-GAP domain-containing protein); B4U79_09796 (N-chimaerin-like protein); B4U79_06118 (Peptidyl-prolyl cis-trans isomerase); B4U79_09687 (Rho GTPase-activating protein 44-like protein); B4U79_15814 (Rho-GAP domain-containing protein); B4U79_11699 (Serine/threonine-protein kinase minibrain-like protein); B4U79_18717 (Rho GTPase-activating protein 12-like protein); B4U79_16791 (Minor histocompatibility protein HA-1-like protein); B4U79_08117 (Uncharacterized protein); B4U79_18578 (Dual specificity tyrosine-phosphorylation-regulated kinase 4-like prot); B4U79_11971 (N-chimaerin-like protein); B4U79_09674 (Rho GTPase-activating protein 12-like protein); B4U79_12308 (Uncharacterized protein); B4U79_00153 (Uncharacterized protein); B4U79_17955 (Minor histocompatibility protein HA-1-like protein); B4U79_02267 (Minor histocompatibility protein HA-1-like protein); B4U79_03379 (Rho GTPase-activating protein 20-like protein); B4U79_06476 (Dual specificity tyrosine-phosphorylation-regulated kinase 2-like prot); B4U79_15128 (Rho GTPase-activating protein 19-like protein)
Peptidyl-threonine phosphorylation, and Peptidyl-prolyl cis-trans isomerase, PpiC-type: B4U79_19024 (Dual specificity phosphorylation-regulated tyrosine kinase-like protei); B4U79_00527 (DDB1-and CUL4-associated factor 7-like protein); B4U79_06022 (Peptidyl-prolyl cis-trans isomerase); B4U79_03285 (Ras association domain-containing protein 1-like protein); B4U79_03361 (Dual specificity tyrosine-phosphorylation-regulated kinase 2-like prot); B4U79_05913 (Homeodomain-interacting protein kinase 2-like protein); B4U79_06118 (Peptidyl-prolyl cis-trans isomerase); B4U79_11699 (Serine/threonine-protein kinase minibrain-like protein); B4U79_08117 (Uncharacterized protein); B4U79_18578 (Dual specificity tyrosine-phosphorylation-regulated kinase 4-like prot); B4U79_00153 (Uncharacterized protein); B4U79_06476 (Dual specificity tyrosine-phosphorylation-regulated kinase 2-like prot)
Peptidyl-threonine phosphorylation: B4U79_19024 (Dual specificity phosphorylation-regulated tyrosine kinase-like protei); B4U79_00527 (DDB1-and CUL4-associated factor 7-like protein); B4U79_03361 (Dual specificity tyrosine-phosphorylation-regulated kinase 2-like prot); B4U79_11699 (Serine/threonine-protein kinase minibrain-like protein); B4U79_18578 (Dual specificity tyrosine-phosphorylation-regulated kinase 4-like prot)
Regulation of cytoskeletal remodeling and cell spreading by IPP complex components, and FERM conserved site: B4U79_04224 (Integrin-linked protein kinase-like protein); B4U79_13622 (LIM and senescent cell antigen-like-containing domain protein 1); B4U79_06320 (Ras suppressor protein 1-like protein); B4U79_04021 (Unc-112-related protein-like isoform X1); B4U79_02132 (Beta-parvin-like protein)
Rho GTPase-activating protein domain: B4U79_01083 (Rho-GAP domain-containing protein); B4U79_09796 (N-chimaerin-like protein); B4U79_09687 (Rho GTPase-activating protein 44-like protein); B4U79_15814 (Rho-GAP domain-containing protein); B4U79_18717 (Rho GTPase-activating protein 12-like protein); B4U79_16791 (Minor histocompatibility protein HA-1-like protein); B4U79_11971 (N-chimaerin-like protein); B4U79_09674 (Rho GTPase-activating protein 12-like protein); B4U79_17955 (Minor histocompatibility protein HA-1-like protein); B4U79_02267 (Minor histocompatibility protein HA-1-like protein); B4U79_03379 (Rho GTPase-activating protein 20-like protein)
Rho GTPase-activating protein domain: B4U79_18717 (Rho GTPase-activating protein 12-like protein); B4U79_16791 (Minor histocompatibility protein HA-1-like protein); B4U79_09674 (Rho GTPase-activating protein 12-like protein); B4U79_17955 (Minor histocompatibility protein HA-1-like protein); B4U79_02267 (Minor histocompatibility protein HA-1-like protein)
Mixed, incl. Septin ring, and Tau-protein kinase activity: B4U79_02181 (Septin-9-like protein); B4U79_12322 (Septin-1-like isoform X1); B4U79_08229 (Serine/threonine-protein kinase BRSK2-like protein); B4U79_03088 (Septin-2-like protein); B4U79_11246 (Protein arginine N-methyltransferase); B4U79_17749 (Protein-associating with the carboxyl-terminal domain of ezrin-like is); B4U79_18566 (Uncharacterized protein); B4U79_09693 (Serine/threonine-protein kinase BRSK2-like protein); B4U79_01335 (N-terminal kinase-like protein); B4U79_09943 (Nucleosome assembly protein 1-like 1-B); B4U79_12857 (Nucleosome assembly protein 1-like 1); B4U79_05530 (Importin-9-like protein); B4U79_05932 (Testis-specific serine/threonine-protein kinase 1-like protein); B4U79_18716 (Serine/threonine-protein kinase BRSK2-like protein); B4U79_11921 (Protein arginine N-methyltransferase); B4U79_03752 (Protein shisa-9-like protein); B4U79_06353 (Protein kinase domain-containing protein); B4U79_00207 (Serine/threonine-protein kinase BRSK2-like protein); B4U79_04282 (Septin-1-like isoform X2); B4U79_08214 (Septin-1-like isoform X2); B4U79_03224 (Serine/threonine-protein kinase RIO1); B4U79_13576 (Septin-7-like protein); B4U79_15558 (Protein shisa-9-like protein); B4U79_02326 (Septin-2-like protein 2)
Septin ring, and Tau-protein kinase activity: B4U79_02181 (Septin-9-like protein); B4U79_12322 (Septin-1-like isoform X1); B4U79_08229 (Serine/threonine-protein kinase BRSK2-like protein); B4U79_03088 (Septin-2-like protein); B4U79_11246 (Protein arginine N-methyltransferase); B4U79_09693 (Serine/threonine-protein kinase BRSK2-like protein); B4U79_05932 (Testis-specific serine/threonine-protein kinase 1-like protein); B4U79_18716 (Serine/threonine-protein kinase BRSK2-like protein); B4U79_11921 (Protein arginine N-methyltransferase); B4U79_06353 (Protein kinase domain-containing protein); B4U79_00207 (Serine/threonine-protein kinase BRSK2-like protein); B4U79_04282 (Septin-1-like isoform X2); B4U79_08214 (Septin-1-like isoform X2); B4U79_03224 (Serine/threonine-protein kinase RIO1); B4U79_13576 (Septin-7-like protein); B4U79_02326 (Septin-2-like protein 2)
